Phytohormone action > brassinosteroid > biosynthesis > 3-epi-6-deoxocathasterone 23-monooxygenase
Phyllostachys edulis, MapMan bin assignment (PLAZA 5.0)

Identifier: 11.3.1.4
Parent bin: Phytohormone action > brassinosteroid > biosynthesis

Genes assigned to this bin (2):
- PH02Gene06327
- PH02Gene08221
